Protein export - Athalia rosae (coleseed sawfly)
KEGG pathway aroa03060
Organism: Athalia rosae (coleseed sawfly) (Eukaryotes > Animals > Insects > Hymenoptera)
The steps and any description are KEGG's general ones. This genome's genes are matched to them by orthology.
Class: Genetic Information Processing > Folding, sorting and degradation

The protein export is the active transport of proteins from the cytoplasm to the exterior of the cell, or to the periplasmic compartment in Gram-negative bacteria. The sec dependent pathway is the general protein export system that transports newly synthesized proteins into or across the cell membrane. The translocation channel is formed from a conserved trimeric membrane protein complex, called the Sec61/SecY complex. The twin-arginine translocation (Tat) pathway is another protein transport system that transports folded proteins in bacteria, archaea, and chloroplasts. Many Tat systems comprise three functionally different membrane proteins, TatA, TatB, and TatC, but TatA and TatE seem to have overlapping functions, with TatA having by far the more important role.

## Genes
- OXA1L (105693607): mitochondrial inner membrane protein OXA1L [K03217]
- Srp54k (105686056): signal recognition particle 54 kDa protein [K03106; EC 3.6.5.4]
- Sec61alpha (105686982): protein transport protein Sec61 subunit alpha [K10956]
- Sec61beta (105691911): protein transport protein Sec61 subunit beta [K09481]
- 105688573: protein transport protein Sec61 subunit gamma [K07342]
- Trp1 (105687703): translocation protein SEC62 [K12275]
- Sec63 (105689587): translocation protein SEC63 homolog [K09540]
- Hsc70-3 (105683439): endoplasmic reticulum chaperone BiP isoform X1 [K09490; EC 5.6.1.10]
- Srp9 (105688823): signal recognition particle 9 kDa protein [K03109]
- Srp14 (105685646): signal recognition particle 14 kDa protein [K03104]
- Srp72 (105688788): signal recognition particle subunit SRP72 [K03108]
- Srp68 (105687665): signal recognition particle subunit SRP68 [K03107]
- Srp19 (105684782): signal recognition particle 19 kDa protein [K03105]
- SrpRalpha (105685072): signal recognition particle receptor subunit alpha homolog [K13431]
- SrpRbeta (110117314): signal recognition particle receptor subunit beta [K12272]
- 105686246: ATPase ASNA1 homolog [K01551; EC 7.3.2.7, 7.3.-.-]
- 105686853: Golgi to ER traffic protein 4 homolog [K23387]
- 105683794: ubiquitin-like protein 4A [K23388]
- 105683984: small glutamine-rich tetratricopeptide repeat-containing protein alpha-like [K16365]
- 105693081: guided entry of tail-anchored proteins factor 1-like [K22384]
- 105686478: transmembrane protein 208 [K27164]
- Spase12 (105685682): signal peptidase complex subunit 1 [K12946; EC 3.4.-.-]
- Spase25 (105686539): signal peptidase complex subunit 2 [K12947; EC 3.4.-.-]
- Spase22-23 (105694129): signal peptidase complex subunit 3 [K12948; EC 3.4.-.-]
- twr (105693341): signal peptidase complex catalytic subunit SEC11A [K13280; EC 3.4.21.89]
- 105682914: mitochondrial inner membrane protease subunit 1 isoform X1 [K09647; EC 3.4.21.-]
- 105688135: mitochondrial inner membrane protease subunit 2 isoform X1 [K09648; EC 3.4.21.-]
